Target: Lrrc41
Organism: Rattus norvegicus (translated from human by orthology)
Identifier: Q5M9H1
Protein name: Leucine-rich repeat-containing protein 41

Regulation collected from pathway and interaction resources:
- A6J4J4 acts on Lrrc41 [SPIKE; PMID 17525332]
- Atr acts on Lrrc41 [SPIKE; PMID 18077418]
- Binding partners, no direction known: A0A8I6AAL1 [HINT, InnateDB; PMID 15601820, 33961781]; A0A8I6GJ22 [HPRD, InnateDB, SPIKE; PMID 11384984, 15601820, 16189514]; Cul5 [HINT, InnateDB; PMID 15601820, 33961781]; ENSRNOG00000066836 [HPRD, InnateDB, SPIKE; PMID 11384984, 15601820, 16189514]; Elob [HPRD, InnateDB, SPIKE; PMID 11384984, 15601820, 16189514]; Eloc [HPRD, InnateDB, SPIKE; PMID 11384984, 15601820, 16189514]; Eloc-ps4 [HPRD, InnateDB, SPIKE; PMID 11384984, 15601820, 16189514]; Rbpms [HPRD, SPIKE; PMID 16189514, 16713569]